MapMan bin: Cell cycle organisation > organelle division > plastid division > FtsZ ring placement > assembly factor (MinE)
Species: Brassica oleracea
Database: MapMan bin assignment (PLAZA 5.0)
Identifier: 13.6.1.2.3
Parent bin: Cell cycle organisation > organelle division > plastid division > FtsZ ring placement

Genes assigned to this bin (3):
- BolC2t08705H
- BolC6t38810H
- BolC6t39378H
